Organism: Digitaria exilis
Source: MapMan bin assignment (PLAZA 5.0)

Genes assigned to this bin (2):
- Dexi1A01G0006910
- Dexi1B01G0006580

MapMan bin: Carbohydrate metabolism > starch metabolism > granule initiation > initiation factor (MRC/PII1)
Identifier: 3.2.1.3
Parent bin: Carbohydrate metabolism > starch metabolism > granule initiation
